trehalose biosynthesis I

Organism: Beta vulgaris subsp. vulgaris
Source: SugarbeetCyc enzyme list, placed on PMN pathways by enzyme name (computationally predicted pathway/genome database)

Steps:
1. UDP-α-D-glucose + D-glucopyranose 6-phosphate => α,α-trehalose 6-phosphate + UDP + H+ (EC 2.4.1.15; TREHALOSE6PSYN-RXN)
   enzyme: trehalose-6-phosphate synthase, encoded by BV8_192320_FHHP, BV4_084880_AZIJ, BV1_019920_TRSY, BV5_106660_ZXZC, BV3_049500_SWJS, BV5_116720_ISES, BV6_149180_WSDZ
2. α,α-trehalose 6-phosphate + H2O => α,α-trehalose + phosphate (EC 3.1.3.12; TREHALOSEPHOSPHA-RXN)
   enzyme: trehalose-6-phosphate phosphatase, encoded by BV1_003280_TJDA, BV1_009450_URUI, BV1_013350_ZQDH, BV5_097910_OCER, BV3_052380_JMTT, BV3_067590_NPQS, BV6_135330_CTUA

Genes (14): BV8_192320_FHHP, BV4_084880_AZIJ, BV1_019920_TRSY, BV5_106660_ZXZC, BV3_049500_SWJS, BV5_116720_ISES, BV6_149180_WSDZ, BV1_003280_TJDA, BV1_009450_URUI, BV1_013350_ZQDH, BV5_097910_OCER, BV3_052380_JMTT, BV3_067590_NPQS, BV6_135330_CTUA

Identifier: TRESYN-PWY
Synonyms: trehalose biosynthesis
Pathway class: Trehalose Biosynthesis
Linked pathways: α,α-trehalose -> trehalose degradation II (cytosolic)
Evidence in the reference record: experimental

Summary (from the reference record of this pathway):
General Information: α,α-trehalose is a disaccharide widespread among microorganisms and invertebrates [PMID 4377836], where it plays a role in stress protection, particularly with regard to desiccation, freezing, and heat stress [PMID 2256682, 9302019]. Until recently, it was thought that plants did not produce trehalose. However, using GC-MS and NMR analysis, trehalose was shown to be produced in Arabidopsis [PMID 11520870]. In fact, an Arabidopsis mutant with a T-DNA insertion disrupting AtTPS1 is embryo lethal, indicating that trehalose synthesis plays an essential role in plants [PMID 11851922]. The biosynthesis pathway is the same for all species and comprises two steps: the formation of α,α-trehalose 6-phosphate from glucose and glucose 6-phosphate by a trehalose-6-phosphate synthase (TPS) and the conversion of this compound into trehalose by a trehalose-phosphatase (TPP). In Arabidopsis, a large number of genes were shown to be structurally related to both TPSs and TPPs [PMID 11701378], however, only a handful have been shown so far to possess those activities [PMID 11520870].
